N-acetylneuraminate metabolism in Leiothrix lutea

Class: Amino-sugar metabolism. Proteins placed by automatic annotation (unreviewed entries).

Member: N-acylneuraminate cytidylyltransferase (EC 2.7.7.43). Genes: Cmas (LEILUT_R14209, A0A7L2A5F7)
  an N-acylneuraminate + CTP = a CMP-N-acyl-beta-neuraminate + diphosphate [RHEA:11344]
